Benzoate degradation - Cellulomonas wangleii
KEGG pathway cwan00362
Organism: Cellulomonas wangleii (Prokaryotes > Bacteria > Actinomycetota > Cellulomonas)
Derived from the reference map by orthology, which does not show that the pathway is active here.
Class: Metabolism > Xenobiotics biodegradation and metabolism

## Reactions
* Catechol => 2-Hydroxymuconate semialdehyde. Catechol + Oxygen <=> 2-Hydroxymuconate semialdehyde (R00816, EC 1.13.11.2). Catalysed by catechol 2,3-dioxygenase: KG103_16515.
* 3-Oxoadipyl-CoA => Succinyl-CoA + Acetyl-CoA. Succinyl-CoA + Acetyl-CoA <=> CoA + 3-Oxoadipyl-CoA (R00829, EC 2.3.1.16). Catalysed by acetyl-CoA acyltransferase: KG103_08695.
* 3-Oxopimeloyl-CoA => Glutaryl-CoA. 3-Oxopimeloyl-CoA + CoA <=> Glutaryl-CoA + Acetyl-CoA (R05586, EC 2.3.1.16). Catalysed by acetyl-CoA acyltransferase: KG103_08695.
* Acetoacetyl-CoA => Acetyl-CoA. 2 Acetyl-CoA <=> CoA + Acetoacetyl-CoA (R00238, EC 2.3.1.16, 2.3.1.9). Catalysed by acetyl-CoA C-acetyltransferase: KG103_14985, KG103_18350; acetyl-CoA acyltransferase: KG103_08695.
* 3-Sulfocatechol => 2-Hydroxymuconate. 3-Sulfocatechol + Oxygen + H2O <=> 2-Hydroxymuconate + Sulfite (R07795, EC 1.13.11.2). Catalysed by catechol 2,3-dioxygenase: KG103_16515.
